DTTP biosynthesis in Mucor plumbeus

Class: Pyrimidine metabolism. Proteins placed by automatic annotation (unreviewed entries).

Member: thymidylate synthase (EC 2.1.1.45). Genes: INT46_003166 (A0A8H7UPM4)
  dUMP + (6R)-5,10-methylene-5,6,7,8-tetrahydrofolate = 7,8-dihydrofolate + dTMP [RHEA:12104]
